Type IVB secretion/DNA transfer system in Acididesulfobacillus acetoxydans

Genome GCF_902729405.1 (Clostridia); 1 of 7 orthologous groups present.

- DotG, Type IVB secretion/DNA transfer system protein DotG/IcmE, contains pentapeptide repeats (COG1357): MNU25_RS01425 (WP_240983452.1, 288 aa)
Not found in this genome: DotC (COG6034), DotD (COG6035), DotE (COG6036), DotF (COG6037), DotH (COG6038), DotN (COG6039)
